Tartrate degradation in Azospirillum lipoferum 4B

Class: Carbohydrate acid metabolism. Proteins placed by automatic annotation (unreviewed entries).

Sub-pathway: 2-hydroxy-3-oxosuccinate from L-tartrate
Step 1 of 1: tartrate dehydrogenase (EC 1.1.1.93); D-malate dehydrogenase (decarboxylating) (EC 1.1.1.83); tartrate decarboxylase (EC 4.1.1.73). Genes: ttuC (AZOLI_p10927, G7ZC51)
  tartrate + NAD(+) = 2-hydroxy-3-oxosuccinate + NADH + H(+) [RHEA:18853]
  (R)-malate + NAD(+) = pyruvate + CO2 + NADH [RHEA:18365]
  (2R,3R)-tartrate + H(+) = (R)-glycerate + CO2 [RHEA:13317]
  (2R,3S)-tartrate + NAD(+) = 2-hydroxy-3-oxosuccinate + NADH + H(+) [RHEA:16457]
  (2R,3R)-tartrate + NAD(+) = 2-hydroxy-3-oxosuccinate + NADH + H(+) [RHEA:15209]
